Bile secretion - Vicugna pacos (alpaca)
KEGG pathway vpc04976
Organism: Vicugna pacos (alpaca) (Eukaryotes > Animals > Mammals > Artiodactyla)
Projected from a reference pathway through KEGG orthologs, so not all of it need apply to this organism.
Class: Organismal Systems > Digestive system

[Interactions and regulation (reference wiring, genes placed by orthology)]
  Cholic acid/Chenodeoxycholate/Taurocholate binds NR1H4.
  NR1H4 binds RXRA.
  NR1H4 induces expression of NR0B2, ABCB11 and ABCC2.
  NR0B2 represses expression of CYP7A1, SLCO1A2/SLCO1B3 and SLC10A1.
  NR1H4 induces expression of ABCB4 and the complex of SLC51A + SLC51B.
  SCT activates SCTR.
  SCTR activates GNAS/102533381 [GNAS].
  GNAS/102533381 [GNAS] activates ADCY1 group (ADCY1, ADCY2, ADCY3, ADCY4, ADCY5, ADCY6, ADCY7, ADCY8, ADCY9).
  ADCY1 group activates 3',5'-Cyclic AMP.
  3',5'-Cyclic AMP activates PRKACB/PRKACA.
  PRKACB/PRKACA activates CFTR.

[Genes]
  HMGCR (102543088): 3-hydroxy-3-methylglutaryl-Coenzyme A reductase [K00021; EC 1.1.1.34]
  CYP7A1 (102526027): cytochrome P450 7A1 [K00489; EC 1.14.14.23]
  BAAT (102529299): bile acid-CoA:amino acid N-acyltransferase [K00659; EC 2.3.1.65, 3.1.2.27, 3.1.2.2]
  102524713: UDP-glucuronosyltransferase 2C1-like isoform X1 [K00699; EC 2.4.1.17]
  102524969: UDP-glucuronosyltransferase 2A3 isoform X1 [K00699; EC 2.4.1.17]
  102535025: UDP-glucuronosyltransferase 2B31-like [K00699; EC 2.4.1.17]
  102536747: UDP-glucuronosyltransferase 1-1 isoform X1 [K00699; EC 2.4.1.17]
  102545329: UDP-glucuronosyltransferase 2B4 [K00699; EC 2.4.1.17]
  102545586: UDP-glucuronosyltransferase 2B31-like isoform X2 [K00699; EC 2.4.1.17]
  102545989: LOW QUALITY PROTEIN: UDP-glucuronosyltransferase 2C1-like [K00699; EC 2.4.1.17]
  116280680: UDP-glucuronosyltransferase 1-6-like [K00699; EC 2.4.1.17]
  EPHX1 (102527697): epoxide hydrolase 1 [K01253; EC 3.3.2.9]
  FXYD2 (116276751): sodium/potassium-transporting ATPase subunit gamma isoform X1 [K01538]
  ATP1A3 (102529041): sodium/potassium-transporting ATPase subunit alpha-3 [K01539; EC 7.2.2.13]
  ATP1A1 (102537426): sodium/potassium-transporting ATPase subunit alpha-1 [K01539; EC 7.2.2.13]
  ATP1A2 (102542176): sodium/potassium-transporting ATPase subunit alpha-2 isoform X1 [K01539; EC 7.2.2.13]
  ATP1A4 (102542760): sodium/potassium-transporting ATPase subunit alpha-4 [K01539; EC 7.2.2.13]
  ATP1B3 (102525104): sodium/potassium-transporting ATPase subunit beta-3 [K01540]
  ATP1B1 (102527589): sodium/potassium-transporting ATPase subunit beta-1 [K01540]
  ATP1B2 (102530700): sodium/potassium-transporting ATPase subunit beta-2 [K01540]
  ATP1B4 (102541677): protein ATP1B4 isoform X1 [K01540]
  SLCO1A2 (102545775): solute carrier organic anion transporter family, member 1A [K03460]
  PRKACB (102528179): cAMP-dependent protein kinase catalytic subunit beta isoform X1 [K04345; EC 2.7.11.11]
  PRKACA (102534902): cAMP-dependent protein kinase catalytic subunit alpha [K04345; EC 2.7.11.11]
  SCTR (102529438): secretin receptor [K04588]
  GNAS (102528916): LOW QUALITY PROTEIN: neuroendocrine secretory protein 55 [K04632]
  102533381: LOW QUALITY PROTEIN: guanine nucleotide-binding protein G(s) subunit alpha isoforms XLas [K04632]
  KCNN2 (102530274): potassium intermediate/small conductance calcium-activated channel subfamily N member 2 [K04943]
  CFTR (102527896): LOW QUALITY PROTEIN: cystic fibrosis transmembrane conductance regulator [K05031; EC 5.6.1.6]
  SLCO1B3 (102545515): solute carrier organic anion transporter family, member 1B [K05043]
  SCT (102527380): secretin [K05263]
  ABCB1 (102536682): ATP-dependent translocase ABCB1 [K05658; EC 7.6.2.2]
  ABCB4 (102537160): phosphatidylcholine translocator ABCB4 [K05659; EC 7.6.2.2]
  ABCB11 (102543535): LOW QUALITY PROTEIN: bile salt export pump [K05664]
  ABCC2 (102535675): ATP-binding cassette, subfamily C (CFTR/MRP), member 2 [K05666]
  ABCC3 (102537878): ATP-binding cassette, subfamily C (CFTR/MRP), member 3 [K05667]
  ABCC4 (102534928): multidrug resistance-associated protein 4 isoform X1 [K05673]
  ABCG2 (102535366): broad substrate specificity ATP-binding cassette transporter ABCG2 isoform X1 [K05681]
  ABCG5 (102544798): ATP-binding cassette sub-family G member 5 isoform X1 [K05683]
  ABCG8 (102537411): LOW QUALITY PROTEIN: ATP-binding cassette sub-family G member 8 [K05684]
  SLC9A1 (102531731): sodium/hydrogen exchanger 1 [K05742]
  SLC2A1 (102542924): solute carrier family 2, facilitated glucose transporter member 1 [K07299]
  ADCY1 (102538400): LOW QUALITY PROTEIN: adenylate cyclase type 1 [K08041; EC 4.6.1.1]
  ADCY2 (102539698): adenylate cyclase type 2 isoform X1 [K08042; EC 4.6.1.1]
  ADCY3 (102536207): adenylate cyclase type 3 isoform X5 [K08043; EC 4.6.1.1]
  ADCY4 (102544207): adenylate cyclase type 4 [K08044; EC 4.6.1.1]
  ADCY5 (102534219): adenylate cyclase type 5 [K08045; EC 4.6.1.1]
  ADCY6 (102532587): adenylate cyclase type 6 isoform X1 [K08046; EC 4.6.1.1]
  ADCY7 (102529498): adenylate cyclase type 7 isoform X2 [K08047; EC 4.6.1.1]
  ADCY8 (102543885): adenylate cyclase type 8 isoform X1 [K08048; EC 4.6.1.1]
  ADCY9 (102535401): adenylate cyclase type 9 [K08049; EC 4.6.1.1]
  SLC22A1 (102525726): MFS transporter, OCT family, solute carrier family 22 (organic cation transporter), member 1 [K08198]
  SLC22A7 (102539465): MFS transporter, OCT family, solute carrier family 22 (organic anion transporter), member 7 [K08204]
  SLC22A8 (102533530): MFS transporter, OCT family, solute carrier family 22 (organic anion transporter), member 8 [K08205]
  RXRA (102540301): retinoic acid receptor RXR-alpha [K08524]
  NR1H4 (102540525): farnesoid X receptor [K08537]
  NR0B2 (102530394): nuclear receptor subfamily 0 group B member 2 [K08563]
  SLC27A5 (102538658): bile acyl-CoA synthetase isoform X1 [K08748; EC 6.2.1.7]
  AQP1 (102544647): aquaporin-1 [K09864]
  AQP4 (102531531): aquaporin-4 [K09866]
  AQP8 (102528844): aquaporin-8 [K09869]
  AQP9 (102543742): aquaporin-9 [K09877]
  SULT2A1 (102528443): bile salt sulfotransferase [K11822; EC 2.8.2.14]
  SLC9A3 (102537344): solute carrier family 9 (sodium/hydrogen exchanger), member 3 [K12040]
  LDLR (102533667): low-density lipoprotein receptor isoform X1 [K12473]
  SLC4A4 (102529784): solute carrier family 4 (sodium bicarbonate cotransporter), member 4 [K13575]
  SLC4A2 (102529171): solute carrier family 4 (anion exchanger), member 2 [K13855]
  SLC4A5 (102542786): electrogenic sodium bicarbonate cotransporter 4 isoform X2 [K13857]
  SCARB1 (102540647): scavenger receptor class B member 1 isoform X1 [K13885]
  SLC5A1 (102527984): sodium\/glucose cotransporter 1 isoform X1 [K14158]
  102539776: sodium\/glucose cotransporter 1-like isoform X1 [K14158]
  SLC10A1 (102537394): sodium/bile acid cotransporter [K14341]
  SLC10A2 (102535168): solute carrier family 10 (sodium/bile acid cotransporter), member 2 [K14342]
  NCEH1 (102537275): neutral cholesterol ester hydrolase 1 [K14349; EC 3.1.1.-]
  SLC51A (102534883): organic solute transporter subunit alpha [K14360]
  SLC51B (102525382): organic solute transporter subunit beta [K14361]
